L-threonine biosynthesis in Bradyrhizobium cajani

Class: Amino-acid biosynthesis. Proteins placed by automatic annotation (unreviewed entries).

Sub-pathway: L-threonine from L-aspartate
Step 1 of 5: aspartate kinase (EC 2.7.2.4). Genes: GPL20_25845 (A0A844TBF3)
  L-aspartate + ATP = 4-phospho-L-aspartate + ADP [RHEA:23776]
Step 2 of 5: aspartate-semialdehyde dehydrogenase (EC 1.2.1.11). Genes: asd (GPL20_22835, A0A844TE42), asd (GPL20_35815, A0A844TGP2)
  L-aspartate 4-semialdehyde + phosphate + NADP(+) = 4-phospho-L-aspartate + NADPH + H(+) [RHEA:24284]
Step 4 of 5: homoserine kinase (EC 2.7.1.39). Genes: thrB (GPL20_20675, A0A844TKA7)
  L-homoserine + ATP = O-phospho-L-homoserine + ADP + H(+) [RHEA:13985]

Not placed at a step:
Other members. Genes: GPL20_26710 (A0A844TPX4)
